Glycerol fermentation in Geotrichum candidum

Class: Polyol metabolism. Proteins placed by automatic annotation (unreviewed entries).

Sub-pathway: glycerone phosphate from glycerol (oxidative route)
Step 2 of 2: glycerone kinase (EC 2.7.1.29); triokinase (EC 2.7.1.28). Genes: BN980_GECA03s03002g (A0A0J9X6T8)
  dihydroxyacetone + ATP = dihydroxyacetone phosphate + ADP + H(+) [RHEA:15773]
  D-glyceraldehyde + ATP = D-glyceraldehyde 3-phosphate + ADP + H(+) [RHEA:13941]
